Pathway: Lysine degradation - Kosakonia calanthes
KEGG pathway kca00310
Organism: Kosakonia calanthes (Prokaryotes > Bacteria > Enterobacteria > Kosakonia)
Projected from a reference pathway through KEGG orthologs, so not all of it need apply to this organism.
Only part of this genome's gene assignments is listed here.
Class: Metabolism > Amino acid metabolism

Reactions
* Crotonoyl-CoA => (S)-3-Hydroxybutanoyl-CoA. (S)-3-Hydroxybutanoyl-CoA <=> Crotonoyl-CoA + H2O (R03026, EC 4.2.1.17). Catalysed by 3-hydroxyacyl-CoA dehydrogenase / enoyl-CoA hydratase / 3-hydroxybutyryl-CoA epimerase: fadJ (AAEY27_07100); 3-hydroxyacyl-CoA dehydrogenase / enoyl-CoA hydratase / 3-hydroxybutyryl-CoA epimerase / enoyl-CoA isomerase: fadB (AAEY27_21075).
* (S)-3-Hydroxybutanoyl-CoA <=> Acetoacetyl-CoA. (S)-3-Hydroxybutanoyl-CoA + NAD+ <=> Acetoacetyl-CoA + NADH + H+ (R01975, EC 1.1.1.35). Catalysed by 3-hydroxyacyl-CoA dehydrogenase / enoyl-CoA hydratase / 3-hydroxybutyryl-CoA epimerase: fadJ; 3-hydroxyacyl-CoA dehydrogenase / enoyl-CoA hydratase / 3-hydroxybutyryl-CoA epimerase / enoyl-CoA isomerase: fadB.
* [Dihydrolipoyllysine-residue succinyltransferase] S-glutaryldihydrolipoyllysine => Glutaryl-CoA. Glutaryl-CoA + Enzyme N6-(dihydrolipoyl)lysine <=> CoA + [Dihydrolipoyllysine-residue succinyltransferase] S-glutaryldihydrolipoyllysine (R02571, EC 2.3.1.61). Catalysed by 2-oxoglutarate dehydrogenase E2 component (dihydrolipoamide succinyltransferase): odhB (AAEY27_15255).
* Enzyme N6-(dihydrolipoyl)lysine => Enzyme N6-(lipoyl)lysine. Enzyme N6-(dihydrolipoyl)lysine + NAD+ <=> Enzyme N6-(lipoyl)lysine + NADH + H+ (R07618, EC 1.8.1.4). Catalysed by dihydrolipoyl dehydrogenase: lpdA (AAEY27_18130).
* Cadaverine => 5-Aminopentanal. Cadaverine + 2-Oxoglutarate <=> 5-Aminopentanal + L-Glutamate (R12214, EC 2.6.1.82). Catalysed by putrescine aminotransferase: ygjG (AAEY27_03130).
* 5-Aminopentanal => 5-Aminopentanoate. 5-Aminopentanal + NAD+ + H2O <=> 5-Aminopentanoate + NADH + H+ (R12215, EC 1.2.1.19). Catalysed by aminobutyraldehyde dehydrogenase: patD (AAEY27_11725).
